Tetrahydrofolate interconversion in Vagococcus vulneris

Class: One-carbon metabolism. Proteins placed by automatic annotation (unreviewed entries).

Member: glycine hydroxymethyltransferase (EC 2.1.2.1). Genes: glyA (CBF37_08580, A0A429ZWW7)
  (6R)-5,10-methylene-5,6,7,8-tetrahydrofolate + glycine + H2O = (6S)-5,6,7,8-tetrahydrofolate + L-serine [RHEA:15481]
Member: formate--tetrahydrofolate ligase (EC 6.3.4.3). Genes: fhs (CBF37_07845, A0A429ZX45)
  (6S)-5,6,7,8-tetrahydrofolate + formate + ATP = (6R)-10-formyltetrahydrofolate + ADP + phosphate [RHEA:20221]
Member: methenyltetrahydrofolate cyclohydrolase (EC 3.5.4.9); methylenetetrahydrofolate dehydrogenase (NADP(+)) (EC 1.5.1.5). Genes: folD (CBF37_09110, A0A429ZWD5)
  (6R)-5,10-methenyltetrahydrofolate + H2O = (6R)-10-formyltetrahydrofolate + H(+) [RHEA:23700]
  (6R)-5,10-methylene-5,6,7,8-tetrahydrofolate + NADP(+) = (6R)-5,10-methenyltetrahydrofolate + NADPH [RHEA:22812]
